One subsystem of AGORA2 Alistipes shahii ERR2221376, a genome-scale metabolic model of Alistipes shahii ERR2221376, version 2.01: 4 reactions and 6 genes.

- Water + Melibiose => D-Galactose + D-glucose in the cytosol. a-galactosidase (melibiose) (EC 3.2.1.22), encoded by ERR2221376.contigs.RAST.CDS.3589 or ERR2221376.contigs.RAST.CDS.1763 or ERR2221376.contigs.RAST.CDS.3588 or ERR2221376.contigs.RAST.CDS.2182 or ERR2221376.contigs.RAST.CDS.875 or ERR2221376.contigs.RAST.CDS.2265. MetaNetX MNXR93706.
- Water + Stachyose <=> D-Galactose + Raffinose in the cytosol. a-galactosidase (stachyose) (EC 3.2.1.22), encoded by ERR2221376.contigs.RAST.CDS.2265 or ERR2221376.contigs.RAST.CDS.2182 or ERR2221376.contigs.RAST.CDS.3588 or ERR2221376.contigs.RAST.CDS.875 or ERR2221376.contigs.RAST.CDS.1763 or ERR2221376.contigs.RAST.CDS.3589. MetaNetX MNXR35877.
- Water + Raffinose => D-Galactose + Sucrose in the cytosol. Raffinose galactohydrolase (EC 3.2.1.22), encoded by ERR2221376.contigs.RAST.CDS.2182 or ERR2221376.contigs.RAST.CDS.3588 or ERR2221376.contigs.RAST.CDS.875 or ERR2221376.contigs.RAST.CDS.2265 or ERR2221376.contigs.RAST.CDS.3589 or ERR2221376.contigs.RAST.CDS.1763. MetaNetX MNXR32322.
- Water + Sucrose => D-Fructose + D-glucose in the cytosol. sucrose hydrolyzing enzyme (EC 3.2.1.26), no gene assigned. MetaNetX MNXR93687.

Genes: ERR2221376.contigs.RAST.CDS.3589, ERR2221376.contigs.RAST.CDS.1763, ERR2221376.contigs.RAST.CDS.3588, ERR2221376.contigs.RAST.CDS.2182, ERR2221376.contigs.RAST.CDS.875, ERR2221376.contigs.RAST.CDS.2265

Subsystem: Plant polysaccharide degradation